Glycine, serine and threonine metabolism - Thioclava litoralis
KEGG pathway tlb00260
Organism: Thioclava litoralis (Prokaryotes > Bacteria > Alphaproteobacteria > Thioclava)
Projected from a reference pathway through KEGG orthologs, so not all of it need apply to this organism.
Only part of this genome's gene assignments is listed here.
Class: Metabolism > Amino acid metabolism

[Ectoine biosynthesis, aspartate => ectoine (module M00033, complete in this genome)]
(1) L-Aspartate => 4-Phospho-L-aspartate. ATP + L-Aspartate <=> ADP + 4-Phospho-L-aspartate (R00480, EC 2.7.2.4). Catalysed by aspartate kinase: RPE78_07855.
(2) 4-Phospho-L-aspartate => L-Aspartate 4-semialdehyde. Reaction R02291.
(3) L-Aspartate 4-semialdehyde => L-2,4-Diaminobutanoate. L-Glutamate + L-Aspartate 4-semialdehyde <=> 2-Oxoglutarate + L-2,4-Diaminobutanoate (R06977, EC 2.6.1.76). Catalysed by diaminobutyrate-2-oxoglutarate transaminase: ectB (RPE78_07845).
(4) L-2,4-Diaminobutanoate => N(gamma)-Acetyldiaminobutyrate. L-2,4-Diaminobutanoate + Acetyl-CoA <=> N(gamma)-Acetyldiaminobutyrate + CoA (R06978, EC 2.3.1.178). Catalysed by L-2,4-diaminobutyric acid acetyltransferase: ectA (RPE78_07840).
(5) N(gamma)-Acetyldiaminobutyrate => Ectoine. N(gamma)-Acetyldiaminobutyrate <=> H2O + Ectoine (R06979, EC 4.2.1.108). Catalysed by L-ectoine synthase: RPE78_07850.

[Serine biosynthesis, glycerate-3P => serine (module M00020, complete in this genome)]
(1) 3-Phospho-D-glycerate <=> 3-Phosphonooxypyruvate. 3-Phospho-D-glycerate + NAD+ <=> 3-Phosphonooxypyruvate + NADH + H+ (R01513, EC 1.1.1.95). Catalysed by D-3-phosphoglycerate dehydrogenase / 2-oxoglutarate reductase: serA (RPE78_07335).
(2) 3-Phosphonooxypyruvate <=> O-Phospho-L-serine. O-Phospho-L-serine + 2-Oxoglutarate <=> 3-Phosphonooxypyruvate + L-Glutamate (R04173, EC 2.6.1.52). Catalysed by phosphoserine aminotransferase: RPE78_07340.
(3) O-Phospho-L-serine => L-Serine. O-Phospho-L-serine + H2O <=> L-Serine + Orthophosphate (R00582, EC 3.1.3.3). Catalysed by phosphoserine phosphatase: serB (RPE78_07345).

[Glycine cleavage system (module M00621, complete in this genome)]
(1) Glycine + Lipoylprotein <=> [Protein]-S8-aminomethyldihydrolipoyllysine + CO2 (R03425, EC 1.4.4.2). Catalysed by glycine cleavage system P protein (glycine dehydrogenase): gcvP (RPE78_08820).
(2) [Protein]-S8-aminomethyldihydrolipoyllysine + Tetrahydrofolate <=> Dihydrolipoylprotein + 5,10-Methylenetetrahydrofolate + Ammonia (R04125, EC 2.1.2.10). Catalysed by glycine cleavage system T protein (aminomethyltransferase): gcvT (RPE78_08810).
(3) Dihydrolipoylprotein => Lipoylprotein. Dihydrolipoylprotein + NAD+ <=> Lipoylprotein + NADH + H+ (R03815, EC 1.8.1.4). Catalysed by dihydrolipoyl dehydrogenase: lpdA (RPE78_00605), lpdA (RPE78_08195).
(4) From the substrate of step 2: Glycine + Tetrahydrofolate => Ammonia + 5,10-Methylenetetrahydrofolate. Glycine + Tetrahydrofolate + NAD+ <=> 5,10-Methylenetetrahydrofolate + Ammonia + CO2 + NADH + H+ (R01221, EC 1.4.1.27). Catalysed by glycine cleavage system P protein (glycine dehydrogenase): gcvP; dihydrolipoyl dehydrogenase: lpdA; glycine cleavage system T protein (aminomethyltransferase): gcvT; glycine cleavage system H protein: gcvH (RPE78_08815).

[Ectoine degradation, ectoine => aspartate (module M00919, partly present)]
(1) Ectoine => N(alpha)-Acetyl-L-2,4-diaminobutyrate. Ectoine + H2O <=> N(alpha)-Acetyl-L-2,4-diaminobutyrate (R09800, EC 3.5.4.44). Catalysed by ectoine hydrolase: RPE78_07830.
(2) N(alpha)-Acetyl-L-2,4-diaminobutyrate => L-2,4-Diaminobutanoate. Reaction R09801.
(3) L-2,4-Diaminobutanoate => L-Aspartate 4-semialdehyde. Reaction R06977 (ectB), as in step 3 of module M00033.
(4) L-Aspartate 4-semialdehyde => L-Aspartate. L-Aspartate 4-semialdehyde + NAD+ + H2O <=> L-Aspartate + NADH + H+ (R09805, EC 1.2.1.-). Catalysed by aspartate-semialdehyde dehydrogenase: RPE78_04360.

[Further reactions]
- O-Phospho-L-homoserine => L-Threonine. O-Phospho-L-homoserine + H2O <=> L-Threonine + Orthophosphate (R01466, EC 4.2.3.1). Catalysed by threonine synthase: thrC (RPE78_03890), thrC (RPE78_06715).
- Glycine <=> L-Serine. 5,10-Methylenetetrahydrofolate + Glycine + H2O <=> Tetrahydrofolate + L-Serine (R00945, EC 2.1.2.1). Catalysed by glycine hydroxymethyltransferase: glyA (RPE78_03760).
- L-Serine => Pyruvate. L-Serine <=> Pyruvate + Ammonia (R00220, EC 4.3.1.19). Catalysed by threonine dehydratase: ilvA (RPE78_06290).
- Choline => Betaine aldehyde. Choline + Acceptor <=> Betaine aldehyde + Reduced acceptor (R01025, EC 1.1.99.1). Catalysed by choline dehydrogenase: betA (RPE78_09945).
- 5-Hydroxyectoine <=> (2S,3S)-2-Acetamido-3-hydroxy-4-aminobutyrate. 5-Hydroxyectoine + H2O <=> (2S,3S)-2-Acetamido-3-hydroxy-4-aminobutyrate (R13638, EC 3.5.4.44). Catalysed by ectoine hydrolase: RPE78_07830.
- Glycine => 5-Aminolevulinate. Succinyl-CoA + Glycine <=> 5-Aminolevulinate + CoA + CO2 (R00830, EC 2.3.1.37). Catalysed by 5-aminolevulinate synthase: hemA (RPE78_17080).
- L-Threonine => 2-Oxobutanoate. L-Threonine <=> 2-Oxobutanoate + Ammonia (R00996, EC 4.3.1.19). Catalysed by threonine dehydratase: ilvA.
- L-Serine => Phosphatidylserine. CDP-diacylglycerol + L-Serine <=> CMP + Phosphatidylserine (R01800, EC 2.7.8.8). Catalysed by CDP-diacylglycerol---serine O-phosphatidyltransferase: pssA (RPE78_10770).
- L-Serine => L-Tryptophan. L-Serine + Indoleglycerol phosphate <=> L-Tryptophan + D-Glyceraldehyde 3-phosphate + H2O (R02722, EC 4.2.1.20). Catalysed by tryptophan synthase alpha chain: trpA (RPE78_02575).
- D-Glycerate <=> Hydroxypyruvate. D-Glycerate + NAD+ <=> Hydroxypyruvate + NADH + H+ (R01388, EC 1.1.1.81). Catalysed by glyoxylate/hydroxypyruvate reductase: RPE78_17695.
- D-Glycerate <=> Hydroxypyruvate. D-Glycerate + NADP+ <=> Hydroxypyruvate + NADPH + H+ (R01392, EC 1.1.1.79, 1.1.1.81). Catalysed by glyoxylate/hydroxypyruvate reductase: RPE78_17695.
- 2-Phospho-D-glycerate <=> 3-Phospho-D-glycerate (R01518, EC 5.4.2.12). Catalysed by 2,3-bisphosphoglycerate-independent phosphoglycerate mutase: gpmI (RPE78_06120).

[Modules complete in this genome]
- Serine biosynthesis, glycerate-3P => serine (M00020)
- Ectoine biosynthesis, aspartate => ectoine (M00033)
- Glycine cleavage system (M00621)
